A KEGG organism pathway
Organism: Pseudomonas germanica (Prokaryotes > Bacteria > other Gammaproteobacteria > Pseudomonas)
Derived from the reference map by orthology, which does not show that the pathway is active here.

Reaction sequence 1:
1) Chorismate <=> 4-Hydroxybenzoate. 4-Hydroxybenzoate + Pyruvate <=> Chorismate (R01302, EC 4.1.3.40). Catalysed by chorismate lyase: J0G10_00430.
2) 4-Hydroxybenzoate + all-trans-Polyprenyl diphosphate => 4-Hydroxy-3-polyprenylbenzoate. all-trans-Polyprenyl diphosphate + 4-Hydroxybenzoate <=> 4-Hydroxy-3-polyprenylbenzoate + Diphosphate (R05000, EC 2.5.1.39). Catalysed by 4-hydroxybenzoate polyprenyltransferase: ubiA (J0G10_00435).
3) 4-Hydroxy-3-polyprenylbenzoate => 2-Polyprenylphenol. 2-Polyprenylphenol + CO2 <=> 4-Hydroxy-3-polyprenylbenzoate (R04985, EC 4.1.1.98). Catalysed by 4-hydroxy-3-polyprenylbenzoate decarboxylase: ubiD (J0G10_29620); flavin prenyltransferase: ubiX (J0G10_27255), J0G10_12525.
4) 2-Polyprenylphenol => 2-Polyprenyl-6-hydroxyphenol. 2-Polyprenylphenol + NADPH + H+ + Oxygen <=> 2-Polyprenyl-6-hydroxyphenol + NADP+ + H2O (R08768, EC 1.14.13.240). Catalysed by 2-polyprenylphenol 6-hydroxylase: J0G10_29515.
5) 2-Polyprenyl-6-hydroxyphenol => 2-Polyprenyl-6-methoxyphenol. 2-Polyprenyl-6-hydroxyphenol + S-Adenosyl-L-methionine <=> 2-Polyprenyl-6-methoxyphenol + S-Adenosyl-L-homocysteine (R08769, EC 2.1.1.222). Catalysed by 2-polyprenyl-6-hydroxyphenyl methylase / 3-demethylubiquinone-9 3-methyltransferase: ubiG (J0G10_21855).
6) 2-Polyprenyl-6-methoxyphenol => 2-Methoxy-6-all-trans-polyprenyl-1,4-benzoquinol. 2-Polyprenyl-6-methoxyphenol + Oxygen <=> 2-Methoxy-6-all-trans-polyprenyl-1,4-benzoquinol + H2O (R12658, EC 1.14.13.-). Catalysed by 2-octaprenyl-6-methoxyphenol hydroxylase: ubiH (J0G10_29525).
7) 2-Methoxy-6-all-trans-polyprenyl-1,4-benzoquinol => 5-Methoxy-2-methyl-3-(all-trans-polyprenyl)benzene-1,4-diol. S-Adenosyl-L-methionine + 2-Methoxy-6-all-trans-polyprenyl-1,4-benzoquinol <=> S-Adenosyl-L-homocysteine + 5-Methoxy-2-methyl-3-(all-trans-polyprenyl)benzene-1,4-diol (R09737, EC 2.1.1.201). Catalysed by demethylmenaquinone methyltransferase / 2-methoxy-6-polyprenyl-1,4-benzoquinol methylase: ubiE (J0G10_02990).
8) 5-Methoxy-2-methyl-3-(all-trans-polyprenyl)benzene-1,4-diol => 3-Demethylubiquinol. 5-Methoxy-2-methyl-3-(all-trans-polyprenyl)benzene-1,4-diol + Reduced acceptor + Oxygen <=> 3-Demethylubiquinol + Acceptor + H2O (R12067, EC 1.14.99.60). Catalysed by 3-demethoxyubiquinol 3-hydroxylase: coq7 (J0G10_27915).
9) 3-Demethylubiquinol => Ubiquinol. S-Adenosyl-L-methionine + 3-Demethylubiquinol <=> S-Adenosyl-L-homocysteine + Ubiquinol (R12657, EC 2.1.1.64). Catalysed by 2-polyprenyl-6-hydroxyphenyl methylase / 3-demethylubiquinone-9 3-methyltransferase: ubiG.

Further reactions:
  1,4-Dihydroxy-2-naphthoyl-CoA => 1,4-Dihydroxy-2-naphthoate. 1,4-Dihydroxy-2-naphthoyl-CoA + H2O <=> 1,4-Dihydroxy-2-naphthoate + CoA (R07262, EC 3.1.2.28). Catalysed by 1,4-dihydroxy-2-naphthoyl-CoA hydrolase: J0G10_23200.
  Demethylmenaquinol => Menaquinol. Demethylmenaquinol + S-Adenosyl-L-methionine <=> Menaquinol + S-Adenosyl-L-homocysteine (R09736, EC 2.1.1.163). Catalysed by demethylmenaquinone methyltransferase / 2-methoxy-6-polyprenyl-1,4-benzoquinol methylase: ubiE.
  Phylloquinone => Phylloquinol. Phylloquinone + NADH + H+ <=> Phylloquinol + NAD+ (R03816, EC 1.6.5.2). Catalysed by NAD(P)H dehydrogenase (quinone): J0G10_18345, J0G10_18885, J0G10_22430, J0G10_04700; NAD(P)H dehydrogenase (quinone): wrbA (J0G10_23325).
  Links 2-Polyprenyl-3-methyl-6-methoxy-1,4-benzoquinone and 2-Polyprenyl-3-methyl-5-hydroxy-6-methoxy-1,4-benzoquinone. 2-Polyprenyl-3-methyl-6-methoxy-1,4-benzoquinone + Reduced acceptor + Oxygen <=> 2-Polyprenyl-3-methyl-5-hydroxy-6-methoxy-1,4-benzoquinone + Acceptor + H2O (R08775, EC 1.14.13.-). Catalysed by 3-demethoxyubiquinol 3-hydroxylase: coq7.
  Menaquinone => Menaquinol. Menaquinone + H+ + NADH <=> Menaquinol + NAD+ (R02964, EC 1.6.5.2). Catalysed by NAD(P)H dehydrogenase (quinone): J0G10_18345, J0G10_18885, J0G10_22430, J0G10_04700; NAD(P)H dehydrogenase (quinone): wrbA.
  3-(4-Hydroxyphenyl)pyruvate => Homogentisate. 3-(4-Hydroxyphenyl)pyruvate + Oxygen <=> Homogentisate + CO2 (R02521, EC 1.13.11.27). Catalysed by 4-hydroxyphenylpyruvate dioxygenase: hppD (J0G10_16950).
  4-Hydroxybenzoyl-CoA => 4-Hydroxybenzoate. 4-Hydroxybenzoyl-CoA + H2O <=> 4-Hydroxybenzoate + CoA (R01301, EC 3.1.2.23). Catalysed by 4-hydroxybenzoyl-CoA thioesterase: ybgC (J0G10_24265).
  2-Polyprenyl-6-methoxyphenol + Oxygen <=> 2-Polyprenyl-6-methoxy-1,4-benzoquinone + H2O (R08773, EC 1.14.13.-). Catalysed by 2-octaprenyl-6-methoxyphenol hydroxylase: ubiH.
  2-Polyprenyl-6-methoxy-1,4-benzoquinone + S-Adenosyl-L-methionine <=> 2-Polyprenyl-3-methyl-6-methoxy-1,4-benzoquinone + S-Adenosyl-L-homocysteine (R08774). Catalysed by demethylmenaquinone methyltransferase / 2-methoxy-6-polyprenyl-1,4-benzoquinol methylase: ubiE.

Compounds on the reference map, across all species:
L-Tyrosine; 4-Hydroxybenzoate; p-Coumaroyl-CoA; Chorismate; Geranyl diphosphate; Geranylgeranyl diphosphate; Ubiquinol; trans-Cinnamate; Homogentisate; 4-Coumarate; Menaquinone; Isochorismate; 3-(4-Hydroxyphenyl)pyruvate; Phylloquinone; alpha-Tocopherol; gamma-Tocopherol; 2-Succinylbenzoate; 4-Hydroxybenzoyl-CoA; 2-Succinylbenzoyl-CoA; Phylloquinol; 1,4-Dihydroxy-2-naphthoate; (R)-3-(4-Hydroxyphenyl)lactate; 4-(beta-D-Glucosyloxy)benzoate; all-trans-Nonaprenyl diphosphate; Phytyl diphosphate; 2-Polyprenylphenol; (1R,6R)-6-Hydroxy-2-succinylcyclohexa-2,4-diene-1-carboxylate; Menaquinol; all-trans-Polyprenyl diphosphate; 4-Hydroxy-3-polyprenylbenzoate; Vitamin K1 epoxide; Spirodilactone; Geranylhydroquinone; 2-Phytyl-1,4-naphthoquinone; delta-Tocopherol; beta-Tocopherol; alpha-Tocotrienol; beta-Tocotrienol; gamma-Tocotrienol; delta-Tocotrienol; 1,4-Dihydroxy-2-naphthoyl-CoA; 2-Methyl-6-phytylquinol; 2,3-Dimethyl-5-phytylquinol; 2-Succinyl-5-enolpyruvyl-6-hydroxy-3-cyclohexene-1-carboxylate; Plastoquinol-9; Futalosine; Dehypoxanthine futalosine; Cyclic dehypoxanthine futalosine; 1,4-Dihydroxy-6-naphthoate; Shikonin; 2-Polyprenyl-6-hydroxyphenol; 2-Polyprenyl-6-methoxyphenol; 3,4-Dihydroxy-5-polyprenylbenzoate; 3-Methoxy-4-hydroxy-5-polyprenylbenzoate; 2-Methyl-6-solanyl-1,4-benzoquinol; Geranyl-hydroxybenzoate; 3''-Hydroxy-geranylhydroquinone; Deoxyshikonin; Dihydroechinofuran; Dihydroshikonofuran; Demethylmenaquinol; 2-Methoxy-6-all-trans-polyprenyl-1,4-benzoquinol; 5-Methoxy-2-methyl-3-(all-trans-polyprenyl)benzene-1,4-diol; 2,3-Epoxymenaquinone; 6-Geranylgeranyl-2-methylbenzene-1,4-diol; 6-Geranylgeranyl-2,3-dimethylbenzene-1,4-diol; 3-[(1-Carboxyvinyl)oxy]benzoate; 6-Amino-6-deoxyfutalosine; Demethylphylloquinol; 3-Demethylubiquinol; 2-Carboxy-1,4-naphthoquinone

Name of this pathway: Ubiquinone and other terpenoid-quinone biosynthesis - Pseudomonas germanica
KEGG pathway pgf00130
Class: Metabolism > Metabolism of cofactors and vitamins

Ubiquinone (UQ), also called coenzyme Q, and plastoquinone (PQ) are electron carriers in oxidative phosphorylation and photosynthesis, respectively. The quinoid nucleus of ubiquinone is derived from the shikimate pathway; 4-hydroxybenzoate is directly formed from chorismate in bacteria, while it can be formed from either chorismate or tyrosine in yeast. The following biosynthesis of terpenoid moiety involves reactions of prenylation, decarboxylation, and three hydroxylations alternating with three methylations. The order of these reactions are somewhat different between bacteria and yeast. Phylloquinone (vitamin K1), menaquinone (vitamin K2), and tocopherol (vitamin E) are fat-soluble vitamins. Phylloquinone is a compound present in all photosynthetic plants serving as a cofactor for photosystem I-mediated electron transport. Menaquinone is an obligatory component of the electron-transfer pathway in bacteria.

Modules complete in this genome:
  Ubiquinone biosynthesis, prokaryotes, chorismate (+ polyprenyl-PP) => ubiquinol (M00117)

Related pathways:
  Oxidative phosphorylation; Phenylalanine, tyrosine and tryptophan biosynthesis; Terpenoid backbone biosynthesis
